UDP-alpha-D-glucuronate biosynthesis in Pseudomonas corrugata

Class: Nucleotide-sugar biosynthesis. Proteins placed by automatic annotation (unreviewed entries).

Sub-pathway: UDP-alpha-D-glucuronate from UDP-alpha-D-glucose
Step 1 of 1: UDP-glucose 6-dehydrogenase (EC 1.1.1.22). Genes: ALQ77_04703 (A0A3M3DV76), ALQ77_00931 (A0A3M3E9I9), ALQ77_02935 (A0A3M3EKC5)
  UDP-alpha-D-glucose + 2 NAD(+) + H2O = UDP-alpha-D-glucuronate + 2 NADH + 3 H(+) [RHEA:23596]
